Lipoprotein biosynthesis (signal peptide cleavage) in Thalassotalea litorea

Class: Protein modification. Proteins placed by automatic annotation (unreviewed entries).

Other members. Genes: lspA (FE810_14555, A0A5R9IH26)
